Glycerophospholipid metabolism - Streptomyces albus
KEGG pathway sals00564
Organism: Streptomyces albus (Prokaryotes > Bacteria > Actinomycetota > Streptomyces)
Genes are placed on KEGG's reference pathway by orthology. The organism may not use every step.
Class: Metabolism > Lipid metabolism

Reactions:
  1,2-Diacyl-sn-glycerol => Phosphatidate. ATP + 1,2-Diacyl-sn-glycerol <=> ADP + Phosphatidate (R02240, EC 2.7.1.107). Catalysed by diacylglycerol kinase (ATP): SLNWT_6272, SLNWT_6348.
  Phosphatidylcholine => Choline phosphate + 1,2-Diacyl-sn-glycerol. Phosphatidylcholine + H2O <=> 1,2-Diacyl-sn-glycerol + Choline phosphate (R01312, EC 3.1.4.3). Catalysed by phospholipase C: SLNWT_0477.
  sn-Glycerol 3-phosphate <=> Glycerone phosphate. sn-Glycerol 3-phosphate + NAD+ <=> Glycerone phosphate + NADH + H+ (R00842, EC 1.1.1.94). Catalysed by glycerol-3-phosphate dehydrogenase (NAD(P)+): SLNWT_1679.
  1-Acyl-sn-glycerol 3-phosphate => Phosphatidate. Phosphatidate + CoA <=> 1-Acyl-sn-glycerol 3-phosphate + Acyl-CoA (R02241, EC 2.3.1.51). Catalysed by 1-acyl-sn-glycerol-3-phosphate acyltransferase: SLNWT_5760, SLNWT_6120, SLNWT_6362, SLNWT_7256.
  sn-Glycerol 3-phosphate <=> Glycerone phosphate. sn-Glycerol 3-phosphate + NADP+ <=> Glycerone phosphate + NADPH + H+ (R00844, EC 1.1.1.94). Catalysed by glycerol-3-phosphate dehydrogenase (NAD(P)+): SLNWT_1679.
  sn-Glycerol 3-phosphate <=> Glycerone phosphate. sn-Glycerol 3-phosphate + FAD <=> Glycerone phosphate + FADH2 (R00848, EC 1.1.5.3). Catalysed by glycerol-3-phosphate dehydrogenase: SLNWT_4649, SLNWT_6240, SLNWT_6350.
  Phosphatidylethanolamine => Ethanolamine phosphate + 1,2-Diacyl-sn-glycerol. Phosphatidylethanolamine + H2O <=> 1,2-Diacyl-sn-glycerol + Ethanolamine phosphate (R02052, EC 3.1.4.3). Catalysed by phospholipase C: SLNWT_0477.
  Phosphatidylglycerol => 1,2-Diacyl-sn-glycerol + 1,2-Diacyl-sn-glycerol. Phosphatidylglycerol + H2O <=> 1,2-Diacyl-sn-glycerol + sn-Glycerol 3-phosphate (R02027, EC 3.1.4.3). Catalysed by phospholipase C: SLNWT_0477.

Modules complete in this genome:
  Phosphatidylethanolamine (PE) biosynthesis, PA => PS => PE (M00093)
